MapMan bin: Cell wall organisation > cell wall proteins > hydroxyproline-rich glycoprotein activities > arabinogalactan-protein activities > Fasciclin-type arabinogalactan protein (FLA)
Species: Helianthus annuus
Database: MapMan bin assignment (PLAZA 5.0)
Identifier: 21.4.1.1.3
Parent bin: Cell wall organisation > cell wall proteins > hydroxyproline-rich glycoprotein activities > arabinogalactan-protein activities

Genes assigned to this bin (27):
- HanXRQChr02g0038501
- HanXRQChr02g0052891
- HanXRQChr02g0055681
- HanXRQChr03g0075061
- HanXRQChr04g0126431
- HanXRQChr04g0126631
- HanXRQChr05g0134901
- HanXRQChr07g0194521
- HanXRQChr07g0196591
- HanXRQChr07g0196601
- HanXRQChr08g0212641
- HanXRQChr08g0233371
- HanXRQChr10g0291171
- HanXRQChr11g0347571
- HanXRQChr11g0350861
- HanXRQChr12g0373921
- HanXRQChr13g0403801
- HanXRQChr13g0425621
- HanXRQChr14g0452971
- HanXRQChr14g0452981
- HanXRQChr14g0453271
- HanXRQChr14g0455481
- HanXRQChr15g0488631
- HanXRQChr17g0542941
- HanXRQChr17g0554881
- HanXRQChr17g0557051
- HanXRQChr17g0564241
